Pathway: Lipoic acid metabolism - Candidatus Liberibacter americanus
KEGG pathway lar00785
Organism: Candidatus Liberibacter americanus (Prokaryotes > Bacteria > Alphaproteobacteria > Liberibacter)
The steps and any description are KEGG's general ones. This genome's genes are matched to them by orthology.
Class: Metabolism > Metabolism of cofactors and vitamins

Pyruvate oxidation, pyruvate => acetyl-CoA (module M00307, complete in this genome)
Step 1: Pyruvate + Thiamin diphosphate => 2-(alpha-Hydroxyethyl)thiamine diphosphate. Pyruvate + Thiamin diphosphate <=> 2-(alpha-Hydroxyethyl)thiamine diphosphate + CO2 (R00014, EC 1.2.4.1). Catalysed by pyruvate dehydrogenase E1 component subunit alpha: acoA (lam_320); pyruvate dehydrogenase E1 component subunit beta: acoB (lam_319).
Step 2: 2-(alpha-Hydroxyethyl)thiamine diphosphate + Enzyme N6-(lipoyl)lysine <=> [Dihydrolipoyllysine-residue acetyltransferase] S-acetyldihydrolipoyllysine + Thiamin diphosphate (R03270, EC 1.2.4.1). Catalysed by pyruvate dehydrogenase E1 component subunit alpha: acoA; pyruvate dehydrogenase E1 component subunit beta: acoB.
Step 3: [Dihydrolipoyllysine-residue acetyltransferase] S-acetyldihydrolipoyllysine => Acetyl-CoA + Enzyme N6-(dihydrolipoyl)lysine. Acetyl-CoA + Enzyme N6-(dihydrolipoyl)lysine <=> CoA + [Dihydrolipoyllysine-residue acetyltransferase] S-acetyldihydrolipoyllysine (R02569, EC 2.3.1.12). Catalysed by pyruvate dehydrogenase E2 component (dihydrolipoyllysine-residue acetyltransferase): aceF (lam_318).
  Alternative to steps 1-3: Pyruvate => Acetyl-CoA. Pyruvate + CoA + NAD+ <=> Acetyl-CoA + CO2 + NADH + H+ (R00209, EC 1.2.1.104). Catalysed by pyruvate dehydrogenase E1 component subunit alpha: acoA; pyruvate dehydrogenase E1 component subunit beta: acoB; dihydrolipoyl dehydrogenase: lpd (lam_317), lpd (lam_768); pyruvate dehydrogenase E2 component (dihydrolipoyllysine-residue acetyltransferase): aceF.
Step 4: Enzyme N6-(dihydrolipoyl)lysine <=> Enzyme N6-(lipoyl)lysine. Enzyme N6-(dihydrolipoyl)lysine + NAD+ <=> Enzyme N6-(lipoyl)lysine + NADH + H+ (R07618, EC 1.8.1.4). Catalysed by dihydrolipoyl dehydrogenase: lpd.

Lipoic acid biosynthesis, plants and bacteria, octanoyl-ACP => dihydrolipoyl-E2/H (module M00881, complete in this genome)
Step 1: Octanoyl-[acp] => [Lipoyl-carrier protein E2]-N6-octanoyl-L-lysine. Octanoyl-[acp] + Lipoyl-carrier protein E2 <=> [Lipoyl-carrier protein E2]-N6-octanoyl-L-lysine + Acyl-carrier protein (R12427, EC 2.3.1.181). Catalysed by lipoyl(octanoyl) transferase: lipB (lam_429).
Step 2: [Lipoyl-carrier protein E2]-N6-octanoyl-L-lysine => Enzyme N6-(dihydrolipoyl)lysine. [Lipoyl-carrier protein E2]-N6-octanoyl-L-lysine + [Fe-S] cluster scaffold protein carrying a [4Fe-4S]2+ cluster + 2 S-Adenosyl-L-methionine + 2 Reduced [2Fe-2S] ferredoxin + 8 H+ <=> Enzyme N6-(dihydrolipoyl)lysine + [Fe-S] cluster scaffold protein + 2 Hydrogen sulfide + 4 Fe2+ + 2 L-Methionine + 2 5'-Deoxyadenosine + 2 Oxidized [2Fe-2S] ferredoxin (R12423, EC 2.8.1.8). Catalysed by lipoyl synthase: lipA (lam_316).
Step 3: From the substrate of step 1: Octanoyl-[acp] => [Glycine cleavage system H]-N6-octanoyl-L-lysine. Octanoyl-[acp] + Glycine cleavage system H <=> [Glycine cleavage system H]-N6-octanoyl-L-lysine + Acyl-carrier protein (R12428, EC 2.3.1.181). Catalysed by lipoyl(octanoyl) transferase: lipB.
Step 4: [Glycine cleavage system H]-N6-octanoyl-L-lysine => Dihydrolipoylprotein. [Glycine cleavage system H]-N6-octanoyl-L-lysine + [Fe-S] cluster scaffold protein carrying a [4Fe-4S]2+ cluster + 2 S-Adenosyl-L-methionine + 2 Reduced [2Fe-2S] ferredoxin + 8 H+ <=> Dihydrolipoylprotein + [Fe-S] cluster scaffold protein + 2 Hydrogen sulfide + 4 Fe2+ + 2 L-Methionine + 2 5'-Deoxyadenosine + 2 Oxidized [2Fe-2S] ferredoxin (R12424, EC 2.8.1.8). Catalysed by lipoyl synthase: lipA.

Further reactions
  Dihydrolipoylprotein <=> Lipoylprotein. Dihydrolipoylprotein + NAD+ <=> Lipoylprotein + NADH + H+ (R03815, EC 1.8.1.4). Catalysed by dihydrolipoyl dehydrogenase: lpd.
  2-Oxoglutarate + Thiamin diphosphate => 3-Carboxy-1-hydroxypropyl-ThPP. 2-Oxoglutarate + Thiamin diphosphate <=> 3-Carboxy-1-hydroxypropyl-ThPP + CO2 (R00621, EC 1.2.4.2). Catalysed by 2-oxoglutarate dehydrogenase E1 component: sucA (lam_770).
  3-Carboxy-1-hydroxypropyl-ThPP + Enzyme N6-(lipoyl)lysine <=> [Dihydrolipoyllysine-residue succinyltransferase] S-succinyldihydrolipoyllysine + Thiamin diphosphate (R03316, EC 1.2.4.2). Catalysed by 2-oxoglutarate dehydrogenase E1 component: sucA.
  [Dihydrolipoyllysine-residue succinyltransferase] S-glutaryldihydrolipoyllysine => Enzyme N6-(dihydrolipoyl)lysine + Glutaryl-CoA. Glutaryl-CoA + Enzyme N6-(dihydrolipoyl)lysine <=> CoA + [Dihydrolipoyllysine-residue succinyltransferase] S-glutaryldihydrolipoyllysine (R02571, EC 2.3.1.61). Catalysed by 2-oxoglutarate dehydrogenase E2 component (dihydrolipoamide succinyltransferase): aceF (lam_769).
  [Dihydrolipoyllysine-residue succinyltransferase] S-succinyldihydrolipoyllysine => Succinyl-CoA + Enzyme N6-(dihydrolipoyl)lysine. Succinyl-CoA + Enzyme N6-(dihydrolipoyl)lysine <=> CoA + [Dihydrolipoyllysine-residue succinyltransferase] S-succinyldihydrolipoyllysine (R02570, EC 2.3.1.61). Catalysed by 2-oxoglutarate dehydrogenase E2 component (dihydrolipoamide succinyltransferase): aceF.

Modules complete in this genome
  Pyruvate oxidation, pyruvate => acetyl-CoA (M00307)
  Lipoic acid biosynthesis, plants and bacteria, octanoyl-ACP => dihydrolipoyl-E2/H (M00881)
